A KEGG organism pathway
Organism: Fusobacterium hwasookii (Prokaryotes > Bacteria > Fusobacteriota > Fusobacterium)
The steps and any description are KEGG's general ones. This genome's genes are matched to them by orthology.

Reactions
- D-Glucose 1-phosphate => dTDP-glucose. dTTP + D-Glucose 1-phosphate <=> Diphosphate + dTDP-glucose (R02328, EC 2.7.7.24). Catalysed by glucose-1-phosphate thymidylyltransferase: RN87_00890.
- dTDP-glucose => dTDP-4-oxo-6-deoxy-D-glucose. dTDP-glucose <=> dTDP-4-oxo-6-deoxy-D-glucose + H2O (R06513, EC 4.2.1.46). Catalysed by dTDP-glucose 4,6-dehydratase: RN87_00860.

Compounds on the reference map, across all species
D-Glucose 1-phosphate; dTDP-glucose; dTDP-4-amino-4,6-dideoxy-D-glucose; Acarbose; dTDP-4-oxo-6-deoxy-D-glucose; Validamycin A; 2-epi-5-epi-Valiolone; 2-epi-5-epi-Valiolone 7-phosphate; 5-epi-Valiolone 7-phosphate; 5-epi-Valiolone; 2-Keto-5-epi-valiolone; Valienone; Valienone 7-phosphate; Salbostatin; Cetoniacytone A; Validoxylamine A; alpha-D-Sedoheptulopyranose 7-phosphate; Acarbose 7IV-phosphate; 5-epi-Valiolol 7-phosphate; 1-epi-Valienol 7-phosphate; 1,7-Diphospho-1-epi-valienol; NDP-1-epi-valienol 7-phosphate; dTDP-acarviose-7-phosphate; 1-epi-Valienol 1-phosphate; NDP-1-epi-valienol; Salbostatin 6'-phosphate; Validamine 7-phosphate; Validone 7-phosphate; Validoxylamine A 7'-phosphate; 2-Amino-5-epi-valiolone; 2-Aminovalienone; Cetoniacytone B; Validamycin B; Valienol 1-phosphate; GDP-valienol; Valienol 7-phosphate

The pathway described above: Acarbose and validamycin biosynthesis - Fusobacterium hwasookii
KEGG pathway fhw00525
Class: Metabolism > Biosynthesis of other secondary metabolites

Related pathways
- Pentose phosphate pathway; Amino sugar and nucleotide sugar metabolism
